MapMan bin: Multi-process regulation > phosphatidylinositol and inositol phosphate system > biosynthesis > inositol phosphate kinase activities > inositol polyphosphate kinase (ITPK)
Species: Petunia axillaris
Database: MapMan bin assignment (PLAZA 5.0)
Identifier: 27.5.1.5.3
Parent bin: Multi-process regulation > phosphatidylinositol and inositol phosphate system > biosynthesis > inositol phosphate kinase activities

Genes assigned to this bin (6):
Peaxi162Scf00045g00112, Peaxi162Scf00160g00829, Peaxi162Scf00516g00314, Peaxi162Scf00516g00644, Peaxi162Scf00628g00515, Peaxi162Scf00815g00314
